Carbohydrate-active enzymes of one genome, by CAZy family (locus or protein name [GenBank protein]).
Glycoside Hydrolases (GH) in 53 proteins; GlycosylTransferases (GT) in 47 proteins; Polysaccharide Lyases (PL) in 7 proteins; Carbohydrate Esterases (CE) in 12 proteins; Auxiliary Activitys (AA) in 1 proteins; Carbohydrate-Binding Modules (CBM) in 25 proteins

GH1 (5): QPL78_03295 [WIG47576.1]; QPL78_19835 [WIG46825.1]; QPL78_20375 (BglA) [WIG46925.1]; QPL78_02000 [WIG47352.1]; QPL78_19940 (BglH) [WIG46844.1]
GH3 (1): QPL78_01060 [WIG47192.1]
GH4 (4): QPL78_03965 (LplD) [WIG47697.1]; QPL78_15150 (MelA) [WIG45975.1]; QPL78_04515 (GlvA) [WIG47801.1]; QPL78_19580 (LicH) [WIG46779.1]
GH5+CBM3 (1): QPL78_10260 [WIG48837.1]
GH11 (1): QPL78_09960 [WIG48788.1]
GH13 (4): QPL78_04260 (TreC) [WIG47751.1]; QPL78_09410 (AmyS) [WIG48699.1]; QPL78_01650 [WIG47290.1]; QPL78_15745 [WIG46063.1]
GH13+CBM26 (1): QPL78_01770 [WIG47311.1]
GH16 (1): QPL78_09910 [WIG48783.1]
GH18 (2): QPL78_07560 [WIG48350.1]; QPL78_17210 [WIG46334.1]
GH23 (3): QPL78_02890 [WIG47506.1]; QPL78_06360 [WIG48127.1]; QPL78_10790 [WIG45166.1]
GH26 (1): QPL78_03315 [WIG47580.1]
GH30 (1): QPL78_10275 [WIG48840.1]
GH32 (2): QPL78_17450 [WIG46378.1]; QPL78_19300 (SacA) [WIG46727.1]
GH32+CBM66 (1): QPL78_13450 [WIG45656.1]
GH42 (2): QPL78_03940 [WIG47692.1]; QPL78_17265 [WIG49038.1]
GH43 (2): QPL78_19995 [WIG46854.1]; QPL78_14400 (AbnA) [WIG45836.1]
GH43+CBM6 (1): QPL78_10280 (XynD) [WIG48841.1]
GH43+CBM91 (1): QPL78_10600 (XynB) [WIG45134.1]
GH46 (1): QPL78_06575 (CsN) [WIG48165.1]
GH51 (2): QPL78_14230 [WIG45803.1]; QPL78_14355 (AbfA) [WIG45827.1]
GH53 (1): QPL78_17260 [WIG46344.1]
GH68 (1): QPL78_17445 (SacB) [WIG46377.1]
GH73 (3): QPL78_09700 [WIG48752.1]; QPL78_15645 [WIG46044.1]; QPL78_18090 [WIG46497.1]
GH105 (2): QPL78_03895 (YesR) [WIG47683.1]; QPL78_15065 [WIG49009.1]
GH126 (1): QPL78_02465 [WIG47433.1]
GH171 (1): QPL78_01055 [WIG47191.1]
GHnc (3): QPL78_06965 [WIG48236.1]; QPL78_09690 [WIG48750.1]; QPL78_01310 [WIG47233.1]
GT1 (3): QPL78_06705 [WIG48928.1]; QPL78_03250 [WIG47569.1]; QPL78_10925 [WIG45192.1]
GT2 (18): QPL78_19235 (SpsA) [WIG46714.1]; QPL78_17970 [WIG46474.1]; QPL78_02480 [WIG47436.1]; QPL78_04710 [WIG47839.1]; QPL78_18035 [WIG46487.1]; QPL78_04045 [WIG47711.1]; QPL78_18045 [WIG49047.1]; QPL78_07085 [WIG48258.1]; QPL78_11125 [WIG45229.1]; QPL78_07355 [WIG48310.1]; QPL78_17935 [WIG46468.1]; QPL78_17360 (EpsE) [WIG46362.1]; QPL78_17345 [WIG46359.1]; QPL78_18000 [WIG46480.1]; QPL78_19270 [WIG46721.1]; QPL78_07230 [WIG48286.1]; QPL78_04165 (fragment) [WIG47733.1]; QPL78_17335 [WIG46357.1]
GT4 (8): QPL78_17955 [WIG46472.1]; QPL78_11575 (BshA) [WIG45312.1]; QPL78_12835 [WIG45544.1]; QPL78_17930 [WIG49045.1]; QPL78_17355 [WIG46361.1]; QPL78_18005 [WIG46481.1]; QPL78_18010 (fragment) [WIG46482.1]; QPL78_17365 [WIG46363.1]
GT5 (1): QPL78_15440 (GlgA) [WIG46029.1]
GT8 (1): QPL78_19510 [WIG46765.1]
GT26 (1): QPL78_18060 [WIG46491.1]
GT28 (3): QPL78_08330 (MurG) [WIG48494.1]; QPL78_07335 [WIG48306.1]; QPL78_11275 [WIG45257.1]
GT35 (1): QPL78_15435 (GlgP) [WIG46028.1]
GT51 (4): QPL78_19015 [WIG46672.1]; QPL78_11505 [WIG45299.1]; QPL78_15860 [WIG46082.1]; QPL78_05595 [WIG47980.1]
GT119 (3): QPL78_08325 (SpovE) [WIG48493.1]; QPL78_19340 [WIG46735.1]; QPL78_08135 [WIG48459.1]
GT122 (1): QPL78_17350 (EpsG) [WIG46360.1]
GTnc (3): QPL78_04040 [WIG47710.1]; QPL78_19205 [WIG46708.1]; QPL78_04050 [WIG48902.1]
PL1 (2): QPL78_04155 [WIG47731.1]; QPL78_10525 [WIG45121.1]
PL3 (1): QPL78_17650 (PelC) [WIG46414.1]
PL9 (1): QPL78_18465 [WIG46566.1]
PL11 (2): QPL78_03920 [WIG47688.1]; QPL78_03925 [WIG47689.1]
PL26 (1): QPL78_03945 [WIG47693.1]
CE4 (5): QPL78_09075 [WIG48638.1]; QPL78_05360 [WIG47938.1]; QPL78_00940 (PdaB) [WIG47184.1]; QPL78_04345 (PdaA) [WIG47768.1]; QPL78_06645 [WIG48177.1]
CE7 (1): QPL78_01845 (CaH) [WIG47325.1]
CE9 (1): QPL78_17680 (NagA) [WIG46420.1]
CE12 (3): QPL78_03905 [WIG47685.1]; QPL78_03935 [WIG47691.1]; QPL78_19865 [WIG46831.1]
CE14 (1): QPL78_11580 (Bshb1) [WIG45313.1]
CEnc (1): QPL78_13315 [WIG45634.1]
AA10 (1): QPL78_10625 [WIG45139.1]
CBM48+GH13 (1): QPL78_15455 (GlgB) [WIG46032.1]
CBM50 (10): QPL78_09740 [WIG48760.1]; QPL78_07035 [WIG48248.1]; QPL78_11855 [WIG45363.1]; QPL78_07555 [WIG48349.1]; QPL78_07705 [WIG48937.1]; QPL78_14025 [WIG45763.1]; QPL78_13880 (SafA) [WIG45735.1]; QPL78_06830 [WIG48212.1]; QPL78_07550 [WIG48348.1]; QPL78_06970 [WIG48237.1]
CBM50+CBM50 (1): QPL78_10835 [WIG45175.1]
CBM50+CBM50+CBM50 (1): QPL78_05235 [WIG47914.1]
CBM50+CBM50+CBM50+CBM50 (1): QPL78_10920 [WIG45191.1]
CBM50+CBM50+CBM50+CBM50+CBM50 (1): QPL78_05210 [WIG47910.1]
CBM50+CBM50+GH18 (2): QPL78_00115 [WIG47048.1]; QPL78_03245 [WIG47568.1]
CBM63 (1): QPL78_10515 [WIG45120.1]
CBM68+CBM48+GH13 (1): QPL78_14975 (PulA) [WIG45945.1]

Together, these records describe Bacillus halotolerans Tehuacan_S4.